# Pinene, camphor and geraniol degradation - Chloracidobacterium validum
KEGG pathway cvl00907
Organism: Chloracidobacterium validum (Prokaryotes > Bacteria > Acidobacteriota > Chloracidobacterium)
Derived from the reference map by orthology, which does not show that the pathway is active here.
Class: Metabolism > Metabolism of terpenoids and polyketides

Reactions:
* 7-Methyl-3-oxo-6-octenoyl-CoA => 5-Methylhex-4-enoyl-CoA. 7-Methyl-3-oxo-6-octenoyl-CoA + CoA <=> 5-Methylhex-4-enoyl-CoA + Acetyl-CoA (R08091, EC 2.3.1.16). Catalysed by acetyl-CoA acyltransferase: J8C06_03440.
* (2E)-5-Methylhexa-2,4-dienoyl-CoA => 3-Hydroxy-5-methylhex-4-enoyl-CoA. (2E)-5-Methylhexa-2,4-dienoyl-CoA + H2O <=> 3-Hydroxy-5-methylhex-4-enoyl-CoA (R08093, EC 4.2.1.17). Catalysed by 3-hydroxyacyl-CoA dehydrogenase / enoyl-CoA hydratase / 3-hydroxybutyryl-CoA epimerase: J8C06_14640.
* 3-Hydroxy-5-methylhex-4-enoyl-CoA => 5-Methyl-3-oxo-4-hexenoyl-CoA. 3-Hydroxy-5-methylhex-4-enoyl-CoA + NAD+ <=> 5-Methyl-3-oxo-4-hexenoyl-CoA + NADH + H+ (R08094, EC 1.1.1.35). Catalysed by 3-hydroxyacyl-CoA dehydrogenase / enoyl-CoA hydratase / 3-hydroxybutyryl-CoA epimerase: J8C06_14640.
* 5-Methyl-3-oxo-4-hexenoyl-CoA => 3-Methylcrotonyl-CoA. 5-Methyl-3-oxo-4-hexenoyl-CoA + CoA <=> 3-Methylcrotonyl-CoA + Acetyl-CoA (R08095, EC 2.3.1.16). Catalysed by acetyl-CoA acyltransferase: J8C06_03440.
* cis-2-Methyl-5-isopropylhexa-2,5-dienoyl-CoA => 3-Hydroxy-2,6-dimethyl-5-methylene-heptanoyl-CoA. cis-2-Methyl-5-isopropylhexa-2,5-dienoyl-CoA + H2O <=> 3-Hydroxy-2,6-dimethyl-5-methylene-heptanoyl-CoA (R06411, EC 4.2.1.17). Catalysed by 3-hydroxyacyl-CoA dehydrogenase / enoyl-CoA hydratase / 3-hydroxybutyryl-CoA epimerase: J8C06_14640.
* trans-2-Methyl-5-isopropylhexa-2,5-dienoyl-CoA => 3-Hydroxy-2,6-dimethyl-5-methylene-heptanoyl-CoA. trans-2-Methyl-5-isopropylhexa-2,5-dienoyl-CoA + H2O <=> 3-Hydroxy-2,6-dimethyl-5-methylene-heptanoyl-CoA (R06412, EC 4.2.1.17). Catalysed by 3-hydroxyacyl-CoA dehydrogenase / enoyl-CoA hydratase / 3-hydroxybutyryl-CoA epimerase: J8C06_14640.
* Links (R)-(+)-Citronellal and Citronellate. (R)-(+)-Citronellal + NAD+ + H2O <=> Citronellate + NADH + H+ (R08087, EC 1.2.1.-). Catalysed by citronellol/citronellal dehydrogenase: J8C06_10125.
* Citronellyl-CoA => Geranoyl-CoA. Citronellyl-CoA + Acceptor <=> Geranoyl-CoA + Reduced acceptor (R08089, EC 1.3.99.-). Catalysed by citronellyl-CoA dehydrogenase: J8C06_02385.
* Links (S)-(-)-Citronellal and Citronellate. (S)-(-)-Citronellal + NAD+ + H2O <=> Citronellate + NADH + H+ (R08096, EC 1.2.1.-). Catalysed by citronellol/citronellal dehydrogenase: J8C06_10125.
* Links beta-Citronellol and (R)-(+)-Citronellal. beta-Citronellol + NAD+ <=> (R)-(+)-Citronellal + NADH + H+ (R10125, EC 1.1.1.-). Catalysed by citronellol/citronellal dehydrogenase: J8C06_10125.
* Links (-)-Citronellol and (S)-(-)-Citronellal. (-)-Citronellol + NAD+ <=> (S)-(-)-Citronellal + NADH + H+ (R10126, EC 1.1.1.-). Catalysed by citronellol/citronellal dehydrogenase: J8C06_10125.
